Organism: Homo sapiens

Predicted complexes listed under this subunit:
- [this subunit], MTARC1, LRRTM1 [hu.MAP3]

Subunit: SMPD2